LPS lipid A biosynthesis in Rothia aeria F0474

Class: Bacterial outer membrane biogenesis. Proteins placed by automatic annotation (unreviewed entries).

Member: UDP-N-acetylglucosamine diphosphorylase (EC 2.7.7.23); glucosamine-1-phosphate N-acetyltransferase (EC 2.3.1.157). Genes: glmU (HMPREF1324_0556, I0UT68)
  N-acetyl-alpha-D-glucosamine 1-phosphate + UTP + H(+) = UDP-N-acetyl-alpha-D-glucosamine + diphosphate [RHEA:13509]
  alpha-D-glucosamine 1-phosphate + acetyl-CoA = N-acetyl-alpha-D-glucosamine 1-phosphate + CoA + H(+) [RHEA:13725]
